Lipoprotein biosynthesis (diacylglyceryl transfer) in Jejuia pallidilutea

Class: Protein modification. Proteins placed by automatic annotation (unreviewed entries).

Member: phosphatidylglycerol--prolipoprotein diacylglyceryl transferase (EC 2.5.1.145). Genes: lgt (JCM19538_1014, A0A098LVK4)
  L-cysteinyl-[prolipoprotein] + a 1,2-diacyl-sn-glycero-3-phospho-(1'-sn-glycerol) = an S-1,2-diacyl-sn-glyceryl-L-cysteinyl-[prolipoprotein] + sn-glycerol 1-phosphate + H(+) [RHEA:56712]
